MapMan bin: Protein translocation > chloroplast > thylakoid membrane SRP insertion system > SRP43-SRP54 transit complex > component cpSRP54
Species: Ceratophyllum demersum
Database: MapMan bin assignment (PLAZA 5.0)
Identifier: 23.1.7.3.2
Parent bin: Protein translocation > chloroplast > thylakoid membrane SRP insertion system > SRP43-SRP54 transit complex

Genes assigned to this bin (2):
- CDE07G0063
- CDE04G0653
